A KEGG organism pathway
Organism: Anaerosinus gibii (Prokaryotes > Bacteria > other Bacillota > Anaerosinus)
Genes are placed on KEGG's reference pathway by orthology. The organism may not use every step.
Only part of this genome's gene assignments is listed here.

Genes:
  rplA (P3F81_09375): large subunit ribosomal protein L1 [K02863]
  rplJ (P3F81_09370): large subunit ribosomal protein L10 [K02864]
  rplK (P3F81_09380): large subunit ribosomal protein L11 [K02867]
  rplN (P3F81_09270): large subunit ribosomal protein L14 [K02874]
  rplO (P3F81_09225): large subunit ribosomal protein L15 [K02876]
  rplP (P3F81_09285): large subunit ribosomal protein L16 [K02878]
  rplQ (P3F81_09170): large subunit ribosomal protein L17 [K02879]
  rplR (P3F81_09240): large subunit ribosomal protein L18 [K02881]
  rplT (P3F81_05485): large subunit ribosomal protein L20 [K02887]
  rplU (P3F81_03615): large subunit ribosomal protein L21 [K02888]
  rplV (P3F81_09295): large subunit ribosomal protein L22 [K02890]
  rplW (P3F81_09310): large subunit ribosomal protein L23 [K02892]
  rplX (P3F81_09265): large subunit ribosomal protein L24 [K02895]
  rpmA (P3F81_03625): large subunit ribosomal protein L27 [K02899]
  rpmB (P3F81_06045): large subunit ribosomal protein L28 [K02902]
  rpmC (P3F81_09280): large subunit ribosomal protein L29 [K02904]
  rplC (P3F81_09320): large subunit ribosomal protein L3 [K02906]
  rpmD (P3F81_09230): large subunit ribosomal protein L30 [K02907]
  rpmE (P3F81_01100): large subunit ribosomal protein L31 [K02909]
  rpmF (P3F81_06640): large subunit ribosomal protein L32 [K02911]
  rpmG (P3F81_09400): large subunit ribosomal protein L33 [K02913]
  rpmH (P3F81_12870): large subunit ribosomal protein L34 [K02914]
  rpmI (P3F81_05480): large subunit ribosomal protein L35 [K02916]
  rpmJ (P3F81_09195): large subunit ribosomal protein L36 [K02919]
  rplD (P3F81_09315): large subunit ribosomal protein L4 [K02926]
  rplE (P3F81_09260): large subunit ribosomal protein L5 [K02931]
  rplL (P3F81_09365): large subunit ribosomal protein L7/L12 [K02935]
  rplI (P3F81_12505): large subunit ribosomal protein L9 [K02939]
  P3F81_06770: bifunctional 4-hydroxy-3-methylbut-2-enyl diphosphate reductase/30S ribosomal protein S1 [K02945]
  rpsK (P3F81_09185): small subunit ribosomal protein S11 [K02948]
  rpsL (P3F81_09345): small subunit ribosomal protein S12 [K02950]
  rpsM (P3F81_09190): small subunit ribosomal protein S13 [K02952]
  rpsO (P3F81_06245): small subunit ribosomal protein S15 [K02956]
  rpsP (P3F81_06555): small subunit ribosomal protein S16 [K02959]
  rpsQ (P3F81_09275): small subunit ribosomal protein S17 [K02961]
  rpsR (P3F81_12535): small subunit ribosomal protein S18 [K02963]
  rpsS (P3F81_09300): small subunit ribosomal protein S19 [K02965]
  rpsB (P3F81_04725): small subunit ribosomal protein S2 [K02967]
  rpsT (P3F81_07605): small subunit ribosomal protein S20 [K02968]
  rpsU (P3F81_07530): small subunit ribosomal protein S21 [K02970]
  rpsC (P3F81_09290): small subunit ribosomal protein S3 [K02982]
  rpsD (P3F81_09180): small subunit ribosomal protein S4 [K02986]
  rpsE (P3F81_09235): small subunit ribosomal protein S5 [K02988]
  rpsF (P3F81_12545): small subunit ribosomal protein S6 [K02990]
  rpsG (P3F81_09340): small subunit ribosomal protein S7 [K02992]
  rpsH (P3F81_09250): small subunit ribosomal protein S8 [K02994]
  rpsI (P3F81_09140): small subunit ribosomal protein S9 [K02996]

This pathway is Ribosome - Anaerosinus gibii.
KEGG pathway sgbi03010
Class: Genetic Information Processing > Translation
